Organism: Paraburkholderia franconis. Proteins placed by automatic annotation (unreviewed entries).

Other members. Genes: cobA (GCT13_11195, A0A7X1N8S4), cobA (GCT13_28530, A0A7X1NFR3), cobA (GCT13_05470, A0A7X1TEJ3)

Pathway: siroheme biosynthesis (porphyrin-containing compound metabolism) in Paraburkholderia franconis.
